Flagellar assembly - Peribacillus sp. R9-11
KEGG pathway peri02040
Organism: Peribacillus sp. R9-11 (Prokaryotes > Bacteria > Bacilli > Peribacillus)
The steps and any description are KEGG's general ones. This genome's genes are matched to them by orthology.
Class: Cellular Processes > Cell motility

Genes:
  fliE (RE409_08775): (GenBank) flagellar hook-basal body complex protein FliE [K02408]
  fliF (RE409_08780): (GenBank) flagellar basal-body MS-ring/collar protein FliF [K02409]
  fliG (RE409_08785): (GenBank) flagellar motor switch protein FliG [K02410]
  fliH (RE409_08790): (GenBank) flagellar assembly protein FliH [K02411]
  fliI (RE409_08795): (GenBank) flagellar protein export ATPase FliI [K02412; EC 7.4.2.8]
  fliJ (RE409_08800): (GenBank) flagellar export protein FliJ [K02413]
  RE409_08810: flagellar hook-length control protein FliK [K02414]
  fliL (RE409_08835): (GenBank) flagellar basal body-associated protein FliL [K02415]
  fliM (RE409_08840): (GenBank) flagellar motor switch protein FliM [K02416]
  fliY (RE409_08845): (GenBank) flagellar motor switch phosphatase FliY [K02417]
  RE409_08855: flagellar biosynthetic protein FliO [K02418]
  fliP (RE409_08860): (GenBank) flagellar type III secretion system pore protein FliP [K02419]
  fliQ (RE409_08865): (GenBank) flagellar biosynthesis protein FliQ [K02420]
  fliR (RE409_08870): (GenBank) flagellar biosynthetic protein FliR [K02421]
  flhA (RE409_08880): (GenBank) flagellar biosynthesis protein FlhA [K02400]
  flhB (RE409_08875): (GenBank) flagellar biosynthesis protein FlhB [K02401]
  flgB (RE409_08765): (GenBank) flagellar basal body rod protein FlgB [K02387]
  flgC (RE409_08770): (GenBank) flagellar basal body rod protein FlgC [K02388]
  flgD (RE409_08815): (GenBank) flagellar hook assembly protein FlgD [K02389]
  flgF (RE409_08825): (GenBank) flagellar basal-body rod protein FlgF [K02390]
  RE409_26445: flagellar hook-basal body protein [K02391]
  RE409_26440: flagellar hook-basal body protein [K02392]
  flgK (RE409_26165): (GenBank) flagellar hook-associated protein FlgK [K02396]
  flgL (RE409_26160): (GenBank) flagellar hook-associated protein FlgL [K02397]
  RE409_26140: flagellin [K02406]
  RE409_26130: flagellar hook-associated protein 2 [K02407]
  fliS (RE409_26125): (GenBank) flagellar export chaperone FliS [K02422]
  motA (RE409_02845): (GenBank) flagellar motor stator protein MotA [K02556]
  motB (RE409_02850): (GenBank) flagellar motor protein MotB [K02557]
  flgM (RE409_26175): (GenBank) flagellar biosynthesis anti-sigma factor FlgM [K02398]
  RE409_03300: amino acid ABC transporter substrate-binding protein [K02424]
  RE409_21920: transporter substrate-binding domain-containing protein [K02424]
  rpoD (RE409_19075): (GenBank) RNA polymerase sigma factor RpoD [K03086]
  rpoN (RE409_02730): (GenBank) RNA polymerase factor sigma-54 [K03092]
  rpoN (RE409_25865): (GenBank) RNA polymerase factor sigma-54 [K03092]
  RE409_08920: FliA/WhiG family RNA polymerase sigma factor [K02405]
